A KEGG organism pathway
Organism: Bacillus cytotoxicus (Prokaryotes > Bacteria > Bacilli > Bacillus)
Projected from a reference pathway through KEGG orthologs, so not all of it need apply to this organism.

[Reactions]
* L-Tryptophan => L-Formylkynurenine. L-Tryptophan + Oxygen <=> L-Formylkynurenine (R00678, EC 1.13.11.11). Catalysed by tryptophan 2,3-dioxygenase: Bcer98_1901.
* L-Formylkynurenine => L-Kynurenine. L-Formylkynurenine + H2O <=> Formate + L-Kynurenine (R01959, EC 3.5.1.9). Catalysed by arylformamidase: Bcer98_1902.
* 3-Hydroxy-L-kynurenine => 3-Hydroxyanthranilate. 3-Hydroxy-L-kynurenine + H2O <=> 3-Hydroxyanthranilate + L-Alanine (R02668, EC 3.7.1.3). Catalysed by kynureninase: Bcer98_1903.
* 3-Hydroxyanthranilate => Cinnavalininate. 2 3-Hydroxyanthranilate + 4 Oxygen <=> Cinnavalininate + 2 Superoxide + 2 Hydrogen peroxide + 2 H+ (R02670, EC 1.11.1.6). Catalysed by catalase: Bcer98_0874.
* Indole-3-acetaldehyde => Indole-3-acetate. Indole-3-acetaldehyde + NAD+ + H2O <=> Indole-3-acetate + NADH + H+ (R02678, EC 1.2.1.3). Catalysed by aldehyde dehydrogenase (NAD+): Bcer98_1006, Bcer98_2229.
* L-Formylkynurenine => Formylanthranilate. L-Formylkynurenine + H2O <=> Formylanthranilate + L-Alanine (R03936, EC 3.7.1.3). Catalysed by kynureninase: Bcer98_1903.
* Formylanthranilate => Anthranilate. Formylanthranilate + H2O <=> Formate + Anthranilate (R00988, EC 3.5.1.9). Catalysed by arylformamidase: Bcer98_1902.
* L-Kynurenine => Anthranilate. L-Kynurenine + H2O <=> Anthranilate + L-Alanine (R00987, EC 3.7.1.3). Catalysed by kynureninase: Bcer98_1903.
* 2-Oxoadipate => Glutaryl-CoA. 2-Oxoadipate + CoA + NAD+ <=> Glutaryl-CoA + CO2 + NADH + H+ (R01933, EC 1.2.1.-). Catalysed by dihydrolipoyl dehydrogenase: Bcer98_2671, Bcer98_2857; 2-oxoglutarate dehydrogenase E2 component (dihydrolipoamide succinyltransferase): Bcer98_0960.
* Acetoacetyl-CoA => Acetyl-CoA. 2 Acetyl-CoA <=> CoA + Acetoacetyl-CoA (R00238, EC 2.3.1.9). Catalysed by acetyl-CoA C-acetyltransferase: Bcer98_2722, Bcer98_3865.
* 5-Hydroxy-N-formylkynurenine => 5-Hydroxykynurenine. 5-Hydroxy-N-formylkynurenine + H2O <=> 5-Hydroxykynurenine + Formate (R04911, EC 3.5.1.9). Catalysed by arylformamidase: Bcer98_1902.
* 5-Hydroxyindoleacetaldehyde => 5-Hydroxyindoleacetate. 5-Hydroxyindoleacetaldehyde + NAD+ + H2O <=> 5-Hydroxyindoleacetate + H+ + NADH (R04903, EC 1.2.1.3). Catalysed by aldehyde dehydrogenase (NAD+): Bcer98_1006, Bcer98_2229.

The pathway described above: Tryptophan metabolism - Bacillus cytotoxicus
KEGG pathway bcy00380
Class: Metabolism > Amino acid metabolism
